glycine biosynthesis I

Organism: Ruegeria pomeroyi DSS-3
Source: RPOM246200Cyc 24.0 (computationally predicted pathway/genome database)

Reactions in order:
1. L-serine + a tetrahydrofolate <=> glycine + a 5,10-methylenetetrahydrofolate + H2O (EC 2.1.2.1; GLYOHMETRANS-RXN)
   enzyme: serine hydroxymethyltransferase, encoded by SPO_RS17880, glyA (SPO_RS08000), glyA (SPO_RS14910)

Genes (2): SPO_RS17880, glyA

Identifier: GLYSYN-PWY
Pathway class: Glycine Biosynthesis
Part of: superpathway of L-serine and glycine biosynthesis I
Linked pathways: L-serine -> L-serine biosynthesis
Evidence: computational
